A KEGG organism pathway
Organism: Galeopterus variegatus (Sunda flying lemur) (Eukaryotes > Animals > Mammals > Dermoptera)
Derived from the reference map by orthology, which does not show that the pathway is active here.

[Interactions and regulation (reference wiring, genes placed by orthology)]
* Key: -> activation, -| inhibition, => induced expression, =| repressed expression, --- binding, -+- dissociation, ..> indirect effect, -/- lost interaction, ... state change.
* CD80/CD86 -> CD28
* 103581584 [MHC2] group (103581584 [MHC2], 103582505 [MHC2], 103582509 [MHC2], 103582925 [MHC2], 103583986 [MHC2], 103584069 [MHC2], 103597932 [MHC2], 103597933 [MHC2], 103602253 [MHC2], 103602254 [MHC2], 103602258 [MHC2], 103602259 [MHC2], 103602260 [MHC2], 103608747 [MHC2], 103610538 [MHC2]) -> 103582933 [TRAV]/103604227 [TRAV]/103605353 [TRBV]
* FASLG -> FAS
* 103586434 [MHC1] group (103586434 [MHC1], 103592560 [MHC1], 103602353 [MHC1], 103606064 [MHC1], 103609219 [MHC1], 103610244 [MHC1], 103610772 [MHC1]) -> 103582933 [TRAV]/103604227 [TRAV]/103605353 [TRBV]
* CD40LG -> CD40
* 103583500 [IGH] group (103583500 [IGH], 103606671 [IGH], 103607357 [IGH], 103609769 [IGH]) -> TSHR
* CD86 -> CD28
* 103583500 [IGH] group -| TSHR

[Genes]
* 103581584: HLA class II histocompatibility antigen, DRB1-10 beta chain-like [K06752]
* PRF1 (103581832): perforin-1 [K07818]
* 103582505: HLA class II histocompatibility antigen, DRB1-9 beta chain-like [K06752]
* 103582509: HLA class II histocompatibility antigen, DRB1-10 beta chain-like [K06752]
* 103582925: HLA class II histocompatibility antigen, DRB1-4 beta chain-like [K06752]
* 103582933: T cell receptor alpha chain V region [K10784]
* 103583500: immunoglobulin heavy chain [K06856]
* CD86 (103583502): T-lymphocyte activation antigen CD86 isoform X1 [K05413]
* 103583986: HLA class II histocompatibility antigen, DRB1-10 beta chain-like [K06752]
* 103584069: HLA class II histocompatibility antigen, DRB1-10 beta chain-like [K06752]
* 103586434: LOW QUALITY PROTEIN: saoe class I histocompatibility antigen, A alpha chain-like [K06751]
* TG (103588583): thyroglobulin [K10809]
* TSHB (103589326): thyrotropin subunit beta [K05251]
* CD40 (103589570): tumor necrosis factor receptor superfamily member 5 isoform X1 [K03160]
* IL5 (103589615): interleukin-5 isoform X1 [K05428]
* IL4 (103589624): interleukin-4 [K05430]
* 103591210: granzyme B-like [K01353; EC 3.4.21.79]
* 103591211: granzyme B-like [K01353; EC 3.4.21.79]
* 103591212: mast cell protease 3-like [K01353; EC 3.4.21.79]
* 103592560: HLA class I histocompatibility antigen, alpha chain E-like [K06751]
* CGA (103593408): glycoprotein hormones alpha chain [K08522]
* IL2 (103593609): interleukin-2 [K05429]
* TPO (103595081): thyroid peroxidase [K00431; EC 1.11.1.8]
* CD80 (103595395): T-lymphocyte activation antigen CD80 [K05412]
* 103597932: HLA class II histocompatibility antigen, DP alpha 1 chain-like [K06752]
* 103597933: HLA class II histocompatibility antigen, DP beta 1 chain [K06752]
* 103598039: interferon alpha [K05414]
* 103598040: interferon alpha [K05414]
* 103598043: interferon alpha [K05414]
* 103598044: interferon alpha [K05414]
* CTLA4 (103599912): cytotoxic T-lymphocyte protein 4 isoform X1 [K06538]
* IL10 (103600438): interleukin-10 [K05443]
* 103602253: HLA class II histocompatibility antigen, DM beta chain [K06752]
* 103602254: HLA class II histocompatibility antigen, DM alpha chain [K06752]
* 103602258: HLA class II histocompatibility antigen, DO alpha chain [K06752]
* 103602259: HLA class II histocompatibility antigen, DP alpha 1 chain-like isoform X1 [K06752]
* 103602260: HLA class II histocompatibility antigen, DP beta 1 chain-like [K06752]
* 103602353: patr class I histocompatibility antigen, A-126 alpha chain-like [K06751]
* 103604227: T cell receptor alpha chain V region [K10784]
* 103605353: T-cell receptor beta chain V region [K10785]
* CD28 (103605679): T-cell-specific surface glycoprotein CD28 isoform X1 [K06470]
* FASLG (103605950): tumor necrosis factor ligand superfamily member 6 [K04389]
* 103606064: patr class I histocompatibility antigen, A-2 alpha chain [K06751]
* 103606671: immunoglobulin heavy chain [K06856]
* TSHR (103607006): thyrotropin receptor [K04249]
* CD40LG (103607164): CD40 ligand isoform X1 [K03161]
* FAS (103607184): tumor necrosis factor receptor superfamily member 6 [K04390]
* 103607357: immunoglobulin heavy chain [K06856]
* 103608747: HLA class II histocompatibility antigen, DO beta chain [K06752]
* 103609219: LOW QUALITY PROTEIN: HLA class I histocompatibility antigen, A-11 alpha chain-like [K06751]
* 103609769: immunoglobulin heavy chain [K06856]
* 103610244: LOW QUALITY PROTEIN: saoe class I histocompatibility antigen, A alpha chain-like [K06751]
* 103610538: mamu class II histocompatibility antigen, DR alpha chain [K06752]
* 103610772: patr class I histocompatibility antigen, A-126 alpha chain-like [K06751]

[Compounds on the reference map, across all species]
Iodine; Thyroxine; Triiodothyronine

This pathway is Autoimmune thyroid disease - Galeopterus variegatus (Sunda flying lemur).
KEGG pathway gvr05320
Class: Human Diseases > Immune disease

The classification of autoimmune throid disease (AITD) includes Hashimoto's thyroiditis (HT) or chronic autoimmune thyroiditis and its variants, Graves' disease (GD) and autoimmune atrophic thyroiditis or primary myxedema. HT is characterized by the presence of goitre, thyroid autoantibodies against thyroid peroxidase (TPO) and thyroglobulin (Tg) in serum and varying degrees of thyroid dysfunction. During HT, self-reactive CD4+ T lymphocytes (Th) recruit B cells and CD8+ T cells (CTL) into the thyroid. Disease progression leads to the death of thyroid cells and hypothyroidism. Both autoantibodies and thyroid-specific cytotoxic T lymphocytes (CTLs) have been proposed to be responsible for autoimmune thyrocyte depletion. In GD, the TSH-R is the most important autoantigen. Antibodies directed against it mimic the effects of the hormone on thyroid cells, TSH, stimulating autonomous production of thyroxine and triiodothyronine and causing hyperthyroidism. The presence of TSH-R-blocking antibodies that bind the TSH receptor in a similar fashion to the antibodies in patients with Grave's disease but that block rather than activate the receptor explains some cases of atrophic hypothyroidism.

[Related pathways]
* Apoptosis; Cell adhesion molecules; Complement and coagulation cascades; Antigen processing and presentation; T cell receptor signaling pathway; B cell receptor signaling pathway; Thyroid hormone synthesis
